L-lysine biosynthesis via DAP pathway in Algisphaera agarilytica

Class: Amino-acid biosynthesis. Proteins placed by automatic annotation (unreviewed entries).

Sub-pathway: (S)-tetrahydrodipicolinate from L-aspartate
Step 1 of 4: aspartate kinase (EC 2.7.2.4). Genes: HNQ40_003121 (A0A7X0H8M6)
  L-aspartate + ATP = 4-phospho-L-aspartate + ADP [RHEA:23776]
Step 2 of 4: aspartate-semialdehyde dehydrogenase (EC 1.2.1.11). Genes: asd (HNQ40_003288, A0A7X0H9B2)
  L-aspartate 4-semialdehyde + phosphate + NADP(+) = 4-phospho-L-aspartate + NADPH + H(+) [RHEA:24284]
Step 3 of 4: 4-hydroxy-tetrahydrodipicolinate synthase (EC 4.3.3.7). Genes: dapA (HNQ40_002031, A0A7X0H9C0)
  L-aspartate 4-semialdehyde + pyruvate = (2S,4S)-4-hydroxy-2,3,4,5-tetrahydrodipicolinate + H2O + H(+) [RHEA:34171]
Step 4 of 4: 4-hydroxy-tetrahydrodipicolinate reductase (EC 1.17.1.8). Genes: dapB (HNQ40_000742, A0A7X0H458)
  (S)-2,3,4,5-tetrahydrodipicolinate + NAD(+) + H2O = (2S,4S)-4-hydroxy-2,3,4,5-tetrahydrodipicolinate + NADH + H(+) [RHEA:35323]
  (S)-2,3,4,5-tetrahydrodipicolinate + NADP(+) + H2O = (2S,4S)-4-hydroxy-2,3,4,5-tetrahydrodipicolinate + NADPH + H(+) [RHEA:35331]

Sub-pathway: LL-2,6-diaminopimelate from (S)-tetrahydrodipicolinate (aminotransferase route)
Step 1 of 1: LL-diaminopimelate aminotransferase (EC 2.6.1.83). Genes: HNQ40_000175 (A0A7X0LJ33)
  (2S,6S)-2,6-diaminopimelate + 2-oxoglutarate = (S)-2,3,4,5-tetrahydrodipicolinate + L-glutamate + H2O + H(+) [RHEA:23988]

Sub-pathway: DL-2,6-diaminopimelate from LL-2,6-diaminopimelate
Step 1 of 1: diaminopimelate epimerase (EC 5.1.1.7). Genes: dapF (HNQ40_002902, A0A7X0H8A4)
  (2S,6S)-2,6-diaminopimelate = meso-2,6-diaminopimelate [RHEA:15393]

Sub-pathway: L-lysine from DL-2,6-diaminopimelate
Step 1 of 1: diaminopimelate decarboxylase (EC 4.1.1.20). Genes: lysA (HNQ40_003325, A0A7X0LM26)
  meso-2,6-diaminopimelate + H(+) = L-lysine + CO2 [RHEA:15101]
